Coenzyme A biosynthesis in Bifidobacterium choloepi

Class: Cofactor biosynthesis. Proteins placed by automatic annotation (unreviewed entries).

Sub-pathway: CoA from (R)-pantothenate
Step 1 of 5: pantothenate kinase (EC 2.7.1.33). Genes: coaX (F6S87_02305, A0A6I5NKV4)
  (R)-pantothenate + ATP = (R)-4'-phosphopantothenate + ADP + H(+) [RHEA:16373]
Step 4 of 5: pantetheine-phosphate adenylyltransferase (EC 2.7.7.3). Genes: coaD (F6S87_03915, A0A6I5NHH4)
  (R)-4'-phosphopantetheine + ATP + H(+) = 3'-dephospho-CoA + diphosphate [RHEA:19801]
Step 5 of 5: dephospho-CoA kinase (EC 2.7.1.24). Genes: coaE (F6S87_01395, A0A6I5N9X1)
  3'-dephospho-CoA + ATP = ADP + CoA + H(+) [RHEA:18245]
